L-lysine degradation via saccharopine pathway in Reticulomyxa filosa

Class: Amino-acid degradation. Proteins placed by automatic annotation (unreviewed entries).

Other members. Genes: RFI_29986 (X6M1E7)
